A KEGG organism pathway
Organism: Flaviflexus salsibiostraticola (Prokaryotes > Bacteria > Actinomycetota > Flaviflexus)
Derived from the reference map by orthology, which does not show that the pathway is active here.

[Reactions]
- Benzoyl phosphate => Benzoate. Benzoyl phosphate + H2O <=> Benzoate + Orthophosphate (R01421, EC 3.6.1.7). Catalysed by acylphosphatase: EJO69_04290.
- Phenol => Catechol. Phenol + Oxygen + NADPH + H+ <=> Catechol + NADP+ + H2O (R00815, EC 1.14.13.7). Catalysed by phenol 2-monooxygenase (NADPH): EJO69_09720.
- Benzamide => Benzoate. Benzamide + H2O <=> Benzoate + Ammonia (R05590, EC 3.5.1.4). Catalysed by amidase: EJO69_07360.

The pathway described above: Aminobenzoate degradation - Flaviflexus salsibiostraticola
KEGG pathway fsl00627
Class: Metabolism > Xenobiotics biodegradation and metabolism
